# Cell cycle organisation > germline development > embryogenesis > regulatory factor (GEX1)

Organism: Helianthus annuus
Source: MapMan bin assignment (PLAZA 5.0)

Genes assigned to this bin (4):
HanXRQChr03g0092531, HanXRQChr03g0092541, HanXRQChr09g0261651, HanXRQChr13g0424601

Identifier: 13.7.4.1
Parent bin: Cell cycle organisation > germline development > embryogenesis
